2711221.3 (emmamglass/ProbioticsAndWomensHealth): Butanoate metabolism
Organism: Vibrio ziniensis
6 reactions and 8 genes.
The model file names no subsystems; reactions are grouped by the subsystem or pathway that their identifiers have in BiGG, VMH, KEGG or MetaCyc, so a group may be only a fragment of its pathway.
Gene identifiers with a prefix, such as vej:VEJY3_21491, appear to be sequence matches in KEGG and can belong to other species.

1. rxn02527 (rxn02527_c), EC 1.1.1.-
   Butanal + NADH + H+ <=> n-Butanol + NAD  (cytosol)
   Genes: vej:VEJY3_21491

2. ENZRXN-201-RXN (rxn19673_c), EC 1.1.1.-
   NADPH + H+ + Butanal <=> NADP + n-Butanol  (cytosol)
   Genes: vej:VEJY3_21491

3. Acetoacetate:CoA ligase (AMP-forming) (rxn00988_c), EC 6.2.1.16
   ATP + CoA + Acetoacetate => PPi + AMP + H+ + Acetoacetyl-CoA  (cytosol)
   Genes: vfu:vfu_B00651

4. butanal dehydrogenase (rxn34627_c), EC 1.2.1.10, 1.2.1.57, 1.2.1.87
   NAD + CoA + Butanal <=> NADH + H+ + Butyryl-CoA  (cytosol)
   Genes: vvl:VV93_v1c10950

5. Butanoyl-CoA:acetate CoA-transferase (rxn00875_c), EC 2.8.3.8
   Acetate + Butyryl-CoA <=> Butyrate + Acetyl-CoA  (cytosol)
   Genes: bng:EH206_14295 or aft:BBF96_12040 or crs:FQB35_03405 or bgj:AWC36_10220

6. Butanoyl-Coa:Phosphate Butanoyltransferase (rxn00871_c), EC 2.3.1.19
   Phosphate + Butyryl-CoA <=> Butanoylphosphate + CoA  (cytosol)
   Genes: gem:GM21_1110